Amino acid metabolism > biosynthesis > aspartate family > aspartate-derived amino acids > lysine > hydroxy-tetrahydrodihydrodipicolinate reductase
Ceratophyllum demersum, MapMan bin assignment (PLAZA 5.0)

Identifier: 4.1.2.2.3.2
Parent bin: Amino acid metabolism > biosynthesis > aspartate family > aspartate-derived amino acids > lysine

Genes assigned to this bin (2):
- CDE02G2837
- CDE05G0441
